L-lysine degradation via saccharopine pathway in Flavobacterium cheongpyeongense

Class: Amino-acid degradation. Proteins placed by automatic annotation (unreviewed entries).

Sub-pathway: glutaryl-CoA from L-lysine
Step 6 of 6: dihydrolipoyllysine-residue succinyltransferase (EC 2.3.1.61). Genes: DMB65_07090 (A0A2V4C683)
  N(6)-[(R)-dihydrolipoyl]-L-lysyl-[protein] + succinyl-CoA = N(6)-[(R)-S(8)-succinyldihydrolipoyl]-L-lysyl-[protein] + CoA [RHEA:15213]
